Lipid A biosynthesis in Jejubacter calystegiae KSNA2

Genome GCF_005671395.1 (Gammaproteobacteria); 9 of 9 orthologous groups present.

- LpxA, Acyl-[acyl carrier protein]--UDP-N-acetylglucosamine O-acyltransferase (COG1043; EC 2.3.1.129): FEM41_RS10060 (WP_138095850.1, 262 aa)
  a (3R)-hydroxyacyl-[ACP] + UDP-N-acetyl-alpha-D-glucosamine = a UDP-3-O-[(3R)-3-hydroxyacyl]-N-acetyl-alpha-D-glucosamine + holo-[ACP]
- LpxC, UDP-3-O-acyl-N-acetylglucosamine deacetylase (COG0774; EC 3.5.1.108): FEM41_RS09535 (WP_138095752.1, 305 aa)
  a UDP-3-O-[(3R)-3-hydroxyacyl]-N-acetyl-alpha-D-glucosamine + H2O = a UDP-3-O-[(3R)-3-hydroxyacyl]-alpha-D-glucosamine + acetate
- LpxD, UDP-3-O-[3-hydroxymyristoyl] glucosamine N-acyltransferase (COG1044; EC 2.3.1.191): FEM41_RS10050 (WP_138095848.1, 340 aa), FEM41_RS18240 (WP_138097607.1, 326 aa)
  a UDP-3-O-[(3R)-3-hydroxyacyl]-alpha-D-glucosamine + a (3R)-hydroxyacyl-[ACP] = a UDP-2-N,3-O-bis[(3R)-3-hydroxyacyl]-alpha-D-glucosamine + holo-[ACP] + H(+)
- LpxB, Lipid A disaccharide synthetase (COG0763; EC 2.4.1.182): FEM41_RS10065 (WP_138095851.1, 382 aa)
  a lipid X + a UDP-2-N,3-O-bis[(3R)-3-hydroxyacyl]-alpha-D-glucosamine = a lipid A disaccharide + UDP + H(+)
- LpxK, Tetraacyldisaccharide-1-P 4'-kinase (Lipid A 4'-kinase) (COG1663; EC 2.7.1.130): FEM41_RS14400 (WP_138096640.1, 326 aa)
  a lipid A disaccharide + ATP = a lipid IVA + ADP + H(+)
- KdsA, 3-deoxy-D-manno-octulosonic acid (KDO) 8-phosphate synthase (COG2877; EC 2.5.1.55): FEM41_RS19310 (WP_138097799.1, 284 aa)
  D-arabinose 5-phosphate + phosphoenolpyruvate + H2O = 3-deoxy-alpha-D-manno-2-octulosonate-8-phosphate + phosphate
- KdsB, CMP-2-keto-3-deoxyoctulosonic acid synthetase (COG1212; EC 2.7.7.38): FEM41_RS14415 (WP_138096646.1, 248 aa)
  3-deoxy-alpha-D-manno-oct-2-ulosonate + CTP = CMP-3-deoxy-beta-D-manno-octulosonate + diphosphate
- KdtA, 3-deoxy-D-manno-octulosonic-acid transferase (COG1519; EC 2.4.99.12;EC 2.4.99.13): FEM41_RS06060 (WP_138095135.1, 425 aa)
  a lipid IVA + CMP-3-deoxy-beta-D-manno-octulosonate = an alpha-Kdo-(2->6)-lipid IVA + CMP + H(+); an alpha-Kdo-(2->6)-lipid IVA + CMP-3-deoxy-beta-D-manno-octulosonate = an alpha-Kdo-(2->4)-alpha-Kdo-(2->6)-lipid IVA + CMP + H(+)
- LpxP, Palmitoleoyl-ACP: Kdo2-lipid-IV acyltransferase (COG1560; EC 2.3.1.242): FEM41_RS10605 (WP_138095943.1, 307 aa), FEM41_RS15400 (WP_138097003.1, 306 aa), FEM41_RS20330 (WP_138097989.1, 332 aa)
  (9Z)-hexadecenoyl-[ACP] + alpha-Kdo-(2->4)-alpha-Kdo-(2->6)-lipid IVA (E. coli) = (9Z)-hexadecenoyl-(Kdo)2-lipid IVA (E. coli) + holo-[ACP]
